Pathway: Citrate cycle (TCA cycle) - Paraflavitalea soli
KEGG pathway pseg00020
Organism: Paraflavitalea soli (Prokaryotes > Bacteria > Bacteroidota > Paraflavitalea)
Derived from the reference map by orthology, which does not show that the pathway is active here.
Class: Metabolism > Carbohydrate metabolism

The citrate cycle (TCA cycle, Krebs cycle) is an important aerobic pathway for the final steps of the oxidation of carbohydrates and fatty acids. The cycle starts with acetyl-CoA, the activated form of acetate, derived from glycolysis and pyruvate oxidation for carbohydrates and from beta oxidation of fatty acids. The two-carbon acetyl group in acetyl-CoA is transferred to the four-carbon compound of oxaloacetate to form the six-carbon compound of citrate. In a series of reactions two carbons in citrate are oxidized to CO2 and the reaction pathway supplies NADH for use in the oxidative phosphorylation and other metabolic processes. The pathway also supplies important precursor metabolites including 2-oxoglutarate. At the end of the cycle the remaining four-carbon part is transformed back to oxaloacetate. According to the genome sequence data, many organisms seem to lack genes for the full cycle, but contain genes for specific segments.

## Citrate cycle (TCA cycle, Krebs cycle) (module M00009, complete in this genome)
(1) Acetyl-CoA + Oxaloacetate <=> Citrate. Citrate + CoA <=> Acetyl-CoA + H2O + Oxaloacetate (R00351, EC 2.3.3.1). Catalysed by citrate synthase: D3H65_28000.
(2) Citrate <=> Isocitrate. Citrate <=> cis-Aconitate + H2O (R01325, EC 4.2.1.3). Catalysed by aconitate hydratase: D3H65_19985. Then: Isocitrate <=> cis-Aconitate + H2O (R01900, EC 4.2.1.3). Catalysed by aconitate hydratase: D3H65_19985. Alternatively: Citrate <=> Isocitrate (R01324, EC 4.2.1.3). Catalysed by aconitate hydratase: D3H65_19985.
(3) Isocitrate => 2-Oxoglutarate. Isocitrate + NADP+ <=> Oxalosuccinate + NADPH + H+ (R01899, EC 1.1.1.42). Catalysed by isocitrate dehydrogenase: D3H65_20045, D3H65_26230. Then: Oxalosuccinate <=> 2-Oxoglutarate + CO2 (R00268, EC 1.1.1.42). Catalysed by isocitrate dehydrogenase: D3H65_20045, D3H65_26230. Alternatively: Isocitrate + NADP+ <=> 2-Oxoglutarate + CO2 + NADPH + H+ (R00267, EC 1.1.1.42). Catalysed by isocitrate dehydrogenase: D3H65_20045, D3H65_26230.
(4) 2-Oxoglutarate + Enzyme N6-(lipoyl)lysine => [Dihydrolipoyllysine-residue succinyltransferase] S-succinyldihydrolipoyllysine. 2-Oxoglutarate + Thiamin diphosphate <=> 3-Carboxy-1-hydroxypropyl-ThPP + CO2 (R00621, EC 1.2.4.2). Catalysed by 2-oxoglutarate dehydrogenase E1 component: D3H65_18000. Then: 3-Carboxy-1-hydroxypropyl-ThPP + Enzyme N6-(lipoyl)lysine <=> [Dihydrolipoyllysine-residue succinyltransferase] S-succinyldihydrolipoyllysine + Thiamin diphosphate (R03316, EC 1.2.4.2). Catalysed by 2-oxoglutarate dehydrogenase E1 component: D3H65_18000. Alternatively: 2-Oxoglutarate + Enzyme N6-(lipoyl)lysine <=> [Dihydrolipoyllysine-residue succinyltransferase] S-succinyldihydrolipoyllysine + CO2 (R01700, EC 1.2.4.2). Catalysed by 2-oxoglutarate dehydrogenase E1 component: D3H65_18000.
(5) [Dihydrolipoyllysine-residue succinyltransferase] S-succinyldihydrolipoyllysine <=> Succinyl-CoA + Enzyme N6-(dihydrolipoyl)lysine. Succinyl-CoA + Enzyme N6-(dihydrolipoyl)lysine <=> CoA + [Dihydrolipoyllysine-residue succinyltransferase] S-succinyldihydrolipoyllysine (R02570, EC 2.3.1.61). Catalysed by 2-oxoglutarate dehydrogenase E2 component (dihydrolipoamide succinyltransferase): D3H65_14425, D3H65_17995.
(6) Enzyme N6-(dihydrolipoyl)lysine <=> Enzyme N6-(lipoyl)lysine. Enzyme N6-(dihydrolipoyl)lysine + NAD+ <=> Enzyme N6-(lipoyl)lysine + NADH + H+ (R07618, EC 1.8.1.4). Catalysed by dihydrolipoyl dehydrogenase: lpdA (D3H65_14285).
* Alternative to steps 4-5: 2-Oxoglutarate <=> Succinyl-CoA. 2 Reduced ferredoxin + Succinyl-CoA + CO2 + 2 H+ <=> 2 Oxidized ferredoxin + 2-Oxoglutarate + CoA (R01197, EC 1.2.7.11, 1.2.7.3). Catalysed by 2-oxoglutarate/2-oxoacid ferredoxin oxidoreductase subunit alpha: D3H65_24850; 2-oxoglutarate/2-oxoacid ferredoxin oxidoreductase subunit beta: D3H65_22195.
(7) Succinyl-CoA <=> Succinate. ATP + Succinate + CoA <=> ADP + Orthophosphate + Succinyl-CoA (R00405, EC 6.2.1.5). Catalysed by succinyl-CoA synthetase alpha subunit: D3H65_18300; succinyl-CoA synthetase beta subunit: D3H65_32105.
(8) Succinate <=> Fumarate. Quinone + Succinate <=> Hydroquinone + Fumarate (R02164, EC 1.3.5.1). Catalysed by succinate dehydrogenase flavoprotein subunit: D3H65_13850; succinate dehydrogenase iron-sulfur subunit: D3H65_13845; succinate dehydrogenase cytochrome b subunit: D3H65_13855.
(9) Fumarate <=> (S)-Malate. (S)-Malate <=> Fumarate + H2O (R01082, EC 4.2.1.2). Catalysed by fumarate hydratase, class II: fumC (D3H65_26550).
(10) (S)-Malate <=> Oxaloacetate. (S)-Malate + NAD+ <=> Oxaloacetate + NADH + H+ (R00342, EC 1.1.1.37). Catalysed by malate dehydrogenase: mdh (D3H65_20155).

## Pyruvate oxidation, pyruvate => acetyl-CoA (module M00307, complete in this genome)
(1) Pyruvate + Thiamin diphosphate => 2-(alpha-Hydroxyethyl)thiamine diphosphate. Pyruvate + Thiamin diphosphate <=> 2-(alpha-Hydroxyethyl)thiamine diphosphate + CO2 (R00014, EC 1.2.4.1). Catalysed by pyruvate dehydrogenase E1 component subunit alpha: pdhA (D3H65_10915); pyruvate dehydrogenase E1 component subunit beta: D3H65_07480.
(2) 2-(alpha-Hydroxyethyl)thiamine diphosphate + Enzyme N6-(lipoyl)lysine <=> [Dihydrolipoyllysine-residue acetyltransferase] S-acetyldihydrolipoyllysine + Thiamin diphosphate (R03270, EC 1.2.4.1). Catalysed by pyruvate dehydrogenase E1 component subunit alpha: pdhA; pyruvate dehydrogenase E1 component subunit beta: D3H65_07480.
(3) [Dihydrolipoyllysine-residue acetyltransferase] S-acetyldihydrolipoyllysine <=> Acetyl-CoA + Enzyme N6-(dihydrolipoyl)lysine. Acetyl-CoA + Enzyme N6-(dihydrolipoyl)lysine <=> CoA + [Dihydrolipoyllysine-residue acetyltransferase] S-acetyldihydrolipoyllysine (R02569, EC 2.3.1.12). Catalysed by pyruvate dehydrogenase E2 component (dihydrolipoyllysine-residue acetyltransferase): D3H65_27555.
* Alternative to steps 1-3: Pyruvate => Acetyl-CoA. Pyruvate + CoA + NAD+ <=> Acetyl-CoA + CO2 + NADH + H+ (R00209, EC 1.2.1.104). Catalysed by pyruvate dehydrogenase E1 component subunit alpha: pdhA; pyruvate dehydrogenase E1 component subunit beta: D3H65_07480; dihydrolipoyl dehydrogenase: lpdA; pyruvate dehydrogenase E2 component (dihydrolipoyllysine-residue acetyltransferase): D3H65_27555. Alternatively: 2 Reduced ferredoxin + Acetyl-CoA + CO2 + 2 H+ <=> 2 Oxidized ferredoxin + Pyruvate + CoA (R01196, EC 1.2.7.11). Catalysed by 2-oxoglutarate/2-oxoacid ferredoxin oxidoreductase subunit alpha: D3H65_24850; 2-oxoglutarate/2-oxoacid ferredoxin oxidoreductase subunit beta: D3H65_22195.
(4) Enzyme N6-(dihydrolipoyl)lysine <=> Enzyme N6-(lipoyl)lysine. Reaction R07618 (lpdA), as in step 6 of module M00009.

## Further reactions
* Oxaloacetate => Phosphoenolpyruvate. ATP + Oxaloacetate <=> ADP + Phosphoenolpyruvate + CO2 (R00341, EC 4.1.1.49). Catalysed by phosphoenolpyruvate carboxykinase (ATP): pckA (D3H65_27930).

## Modules complete in this genome
* Citrate cycle, first carbon oxidation, oxaloacetate => 2-oxoglutarate (M00010)
* Citrate cycle, second carbon oxidation, 2-oxoglutarate => oxaloacetate (M00011)
* Gluconeogenesis, oxaloacetate => fructose-6P (M00003)
* Citrate cycle (TCA cycle, Krebs cycle) (M00009)
* Pyruvate oxidation, pyruvate => acetyl-CoA (M00307)
